# RNA degradation - Arachnia rubra
KEGG pathway arub03018
Organism: Arachnia rubra (Prokaryotes > Bacteria > Actinomycetota > Arachnia)
Projected from a reference pathway through KEGG orthologs, so not all of it need apply to this organism.
Class: Genetic Information Processing > Folding, sorting and degradation

[Genes]
J5A65_06495: translation initiation factor IF-2 N-terminal domain-containing protein [K08300; EC 3.1.26.12]
eno (J5A65_11935): phosphopyruvate hydratase [K01689; EC 4.2.1.11]
J5A65_08950: polyribonucleotide nucleotidyltransferase [K00962; EC 2.7.7.8]
J5A65_00820: RecQ family ATP-dependent DNA helicase [K03654; EC 5.6.2.4]
rho (J5A65_08415): transcription termination factor Rho [K03628]
rny (J5A65_08570): ribonuclease Y [K18682; EC 3.1.-.-]
J5A65_08935: ribonuclease J [K12574; EC 3.1.-.-]
J5A65_08000: 6-phosphofructokinase [K00850; EC 2.7.1.11]
dnaK (J5A65_03210): molecular chaperone DnaK [K04043]
groL (J5A65_05150): chaperonin GroEL [K04077; EC 5.6.1.7]
groL (J5A65_11225): chaperonin GroEL [K04077; EC 5.6.1.7]
J5A65_02705: RNA degradosome polyphosphate kinase [K00937; EC 2.7.4.1]
ppk2 (J5A65_02780): polyphosphate kinase 2 [K22468; EC 2.7.4.34]
ppk2 (J5A65_07000): polyphosphate kinase 2 [K22468; EC 2.7.4.34]
J5A65_00885: CCA tRNA nucleotidyltransferase [K00970; EC 2.7.7.19]
